# Galactose metabolism - Stieleria maiorica
KEGG pathway smam00052
Organism: Stieleria maiorica (Prokaryotes > Bacteria > Planctomycetota > Stieleria)
Projected from a reference pathway through KEGG orthologs, so not all of it need apply to this organism.
Class: Metabolism > Carbohydrate metabolism

Galactose degradation, Leloir pathway, galactose => alpha-D-glucose-1P (module M00632, partly present):
(1) D-Galactose <=> alpha-D-Galactose (R10619, EC 5.1.3.3). Catalysed by aldose 1-epimerase: mro_1 (Mal15_12570), mro_2 (Mal15_30800), galM (Mal15_43350).
(2) alpha-D-Galactose => alpha-D-Galactose 1-phosphate. Reaction R01092. No gene is listed for this step.
(3) alpha-D-Galactose 1-phosphate + UDP-glucose <=> UDP-alpha-D-galactose + D-Glucose 1-phosphate. UDP-glucose + alpha-D-Galactose 1-phosphate <=> D-Glucose 1-phosphate + UDP-alpha-D-galactose (R00955, EC 2.7.7.12). Catalysed by UDPglucose--hexose-1-phosphate uridylyltransferase: galT (Mal15_52950).
(4) UDP-alpha-D-galactose <=> UDP-glucose. UDP-glucose <=> UDP-alpha-D-galactose (R00291, EC 5.1.3.2). Catalysed by UDP-glucose 4-epimerase: Mal15_36330, strE (Mal15_61550), galE_1 (Mal15_03840).

Further reactions:
* D-Tagatose 6-phosphate <=> D-Tagatose 1,6-bisphosphate. D-Tagatose 6-phosphate + ATP <=> D-Tagatose 1,6-bisphosphate + ADP (R03236, EC 2.7.1.11). Catalysed by ATP-dependent phosphofructokinase / diphosphate-dependent phosphofructokinase: pfkA1_2 (Mal15_49720), pfkA1_1 (Mal15_08350).
* alpha-D-Glucose <=> alpha-D-Glucose 6-phosphate. ATP + alpha-D-Glucose <=> ADP + alpha-D-Glucose 6-phosphate (R01786, EC 2.7.1.2). Catalysed by glucokinase: mak (Mal15_24680), glcK_1 (Mal15_43550), glcK_2 (Mal15_50410), glcK_3 (Mal15_65980).
* D-Glucose 1-phosphate <=> UDP-glucose. UTP + D-Glucose 1-phosphate <=> Diphosphate + UDP-glucose (R00289, EC 2.7.7.9). Catalysed by UTP--glucose-1-phosphate uridylyltransferase: Mal15_27420, gtaB (Mal15_54580).
* D-Glucose 1-phosphate <=> alpha-D-Glucose 6-phosphate (R00959, EC 5.4.2.2). Catalysed by phosphoglucomutase: pgm (Mal15_04210), pgcA (Mal15_10450).
